Organism: [Emmonsia] crescens. Proteins placed by automatic annotation (unreviewed entries).

Sub-pathway: (S)-malate from isocitrate
Step 2 of 2: malate synthase (EC 2.3.3.9). Genes: GX50_08630 (A0A2B7Z5Y0)
  glyoxylate + acetyl-CoA + H2O = (S)-malate + CoA + H(+) [RHEA:18181]

Pathway: glyoxylate cycle (carbohydrate metabolism) in [Emmonsia] crescens.
